Protein translocation > nucleus > nucleocytoplasmic transport > nuclear pore complex (NPC) > cytoplasmic filaments
Musa acuminata, MapMan bin assignment (PLAZA 5.0)

Identifier: 23.5.1.1.7
Parent bin: Protein translocation > nucleus > nucleocytoplasmic transport > nuclear pore complex (NPC)
Child terms with annotated genes: Protein translocation > nucleus > nucleocytoplasmic transport > nuclear pore complex (NPC) > cytoplasmic filaments > nucleoporin (NUP214) (1); Protein translocation > nucleus > nucleocytoplasmic transport > nuclear pore complex (NPC) > cytoplasmic filaments > nucleoporin (CG1) (1)

Protein translocation > nucleus > nucleocytoplasmic transport > nuclear pore complex (NPC) > cytoplasmic filaments > nucleoporin (NUP214) (1):
Ma05_g07420

Protein translocation > nucleus > nucleocytoplasmic transport > nuclear pore complex (NPC) > cytoplasmic filaments > nucleoporin (CG1) (1):
Ma10_g23170
